Tricarboxylic acid cycle in Paenibacillus swuensis

Class: Carbohydrate metabolism. Proteins placed by automatic annotation (unreviewed entries).

Sub-pathway: (S)-malate from fumarate
Step 1 of 1: fumarate hydratase (EC 4.2.1.2). Genes: fumC (SY83_12345, A0A172TIQ2)
  (S)-malate = fumarate + H2O [RHEA:12460]

Sub-pathway: oxaloacetate from (S)-malate (quinone route)
Step 1 of 1: malate dehydrogenase (quinone) (EC 1.1.5.4). Genes: mqo (SY83_17210, A0A172TLS3)
  (S)-malate + a quinone = a quinol + oxaloacetate [RHEA:46012]

Sub-pathway: isocitrate from oxaloacetate
Step 1 of 2: citrate synthase (unknown stereospecificity) (EC 2.3.3.16); citrate (Si)-synthase (EC 2.3.3.1). Genes: SY83_21565 (A0A172TMX8)
  oxaloacetate + acetyl-CoA + H2O = citrate + CoA + H(+) [RHEA:16845]
Step 2 of 2: aconitate hydratase (EC 4.2.1.3). Genes: SY83_02760 (A0A172TF66)
  citrate = D-threo-isocitrate [RHEA:10336]

Sub-pathway: succinate from succinyl-CoA (ligase route)
Step 1 of 1: succinate--CoA ligase (ADP-forming) (EC 6.2.1.5); succinate--CoA ligase (GDP-forming) (EC 6.2.1.4). Genes: sucC (SY83_15955, A0A172TKN0), sucD (SY83_15960, A0A172TL35)
  succinate + ATP + CoA = succinyl-CoA + ADP + phosphate [RHEA:17661]
  GTP + succinate + CoA = succinyl-CoA + GDP + phosphate [RHEA:22120]
